Organism: Rattus norvegicus (translated from human by orthology)

Regulation collected from pathway and interaction resources:
- A0A0G2JSI8 regulates transcription of [this gene product] [HTRIdb; PMID 20610535]
- E2f4 regulates transcription of [this gene product] [HTRIdb; PMID 17531812]
- Binding partners, no direction known: Srp14 [BioGRID, DIP, HINT, HPRD, HuRI, IntAct, Lit-BM-17, SPIKE; PMID 11089964, 2153922, 25336584, 26585389, 33961781, 34020957, 35271311, 30021884, 32296183, 23221635]

Target: A6JGK9
Identifier: A6JGK9